Hydrogen sulfide biosynthesis in Paracoccus lutimaris

Class: Sulfur metabolism. Proteins placed by automatic annotation (unreviewed entries).

Sub-pathway: sulfite from sulfate
Step 1 of 3: sulfate adenylyltransferase (EC 2.7.7.4); adenylyl-sulfate kinase (EC 2.7.1.25). Genes: cysC (DFP89_104126, A0A368Z463)
  sulfate + ATP + H(+) = adenosine 5'-phosphosulfate + diphosphate [RHEA:18133]
  adenosine 5'-phosphosulfate + ATP = 3'-phosphoadenylyl sulfate + ADP + H(+) [RHEA:24152]
